(R)-pantothenate biosynthesis in Gottschalkia acidurici 9a

Class: Cofactor biosynthesis. Proteins placed by automatic annotation (unreviewed entries).

Sub-pathway: (R)-pantoate from 3-methyl-2-oxobutanoate
Step 1 of 2: 3-methyl-2-oxobutanoate hydroxymethyltransferase (EC 2.1.2.11). Genes: panB (Curi_c25860, K0B4S7)
  (6R)-5,10-methylene-5,6,7,8-tetrahydrofolate + 3-methyl-2-oxobutanoate + H2O = 2-dehydropantoate + (6S)-5,6,7,8-tetrahydrofolate [RHEA:11824]

Sub-pathway: beta-alanine from L-aspartate
Step 1 of 1: aspartate 1-decarboxylase (EC 4.1.1.11). Genes: panD (Curi_c25840, K0B265)
  L-aspartate + H(+) = beta-alanine + CO2 [RHEA:19497]

Sub-pathway: (R)-pantothenate from (R)-pantoate and beta-alanine
Step 1 of 1: pantoate--beta-alanine ligase (AMP-forming) (EC 6.3.2.1). Genes: panC (Curi_c25850, K0B3V0)
  (R)-pantoate + beta-alanine + ATP = (R)-pantothenate + AMP + diphosphate + H(+) [RHEA:10912]
